MapMan bin: RNA processing > messenger ribonucleoparticle (mRNP) export > TREX/THO mRNP trafficking complex > THO subcomplex > component THOC6
Species: Musa acuminata
Database: MapMan bin assignment (PLAZA 5.0)
Identifier: 16.10.1.1.5
Parent bin: RNA processing > messenger ribonucleoparticle (mRNP) export > TREX/THO mRNP trafficking complex > THO subcomplex

Genes assigned to this bin (1):
- Ma08_g25720
